Organism: Miscanthus sinensis
Source: MapMan bin assignment (PLAZA 5.0)

Genes assigned to this bin (1):
- Misin05G095400

MapMan bin: Protein biosynthesis > organelle machinery > translation initiation > initiation factor (IF-1)
Identifier: 17.7.3.2
Parent bin: Protein biosynthesis > organelle machinery > translation initiation
